chorismate biosynthesis I

Organism: Solanum lycopersicum
Source: TomatoCyc table of 20230103 (computationally predicted pathway/genome database)

Identifier: ARO-PWY
Synonyms: aromatic amino acid biosynthesis; shikimate pathway
Pathway class: Chorismate Biosynthesis
Sub-pathways: chorismate biosynthesis from 3-dehydroquinate; 3-dehydroquinate biosynthesis I
Linked pathways: D-erythrose 4-phosphate -> pentose phosphate pathway (non-oxidative branch) I
Evidence in the reference record: computational

Summary (from the reference record of this pathway):
Chorismate is an important intermediate that leads to the biosyntrhesis of several essential metabolites, including the aromatic amino acids L-phenylalanine, L-tyrosine and L-tryptophan, vitamins E and K, ubiquinone and certain siderophores [PMID 4200844, 2279393]. In this pathway, which is often referred to as the shikimate pathway, chorismate is synthesized from the central metabolite D-erythrose 4-phosphate. The pathway is found in prokaryotes (mostly bacteria) and several eukaryotes, including ascomycete fungi, apicomplexans, plants and algae [PMID 16963634]. The presence of the pathway in many parasites and pathogens, but not in metazoa, makes it a prime drug target [PMID 17348836]. The broad-spectrum systemic herbicide glyphosate, which is used to kill weeds (known best under the tradename Roundup) is an inhibitor of the enzyme 5-enolpyruvylshikimate-3-phosphate synthase (EC 2.5.1.19), which catalyzes a reaction in the pathway (the condensation of shikimate 3-phosphate and phosphoenolpyruvate to form 5-enolpyruvoyl-shikimate 3-phosphate). The organization and structure of the shikimate pathway enzymes varies between taxonomic groups [PMID 2824247], with a differential distribution of fused genes. In most prokaryotes the seven shikimate pathway enzymes are encoded as separate polypeptides. The plant enzymes (which are nucleus encoded, but assumed to function within the plastid) are also encoded as separate polypeptides, with the exception of AroD and AroE that have fused to a single bifunctional polypeptide. In contrast, all fungi, as well as the apicomplexan Toxoplasma gondii, possess a pentafunctional supergene which includes conserved domains homologous to the genes (in fusion order) AroB, AroA, AroL/K, AroD, and AroE [PMID 2825635, 14711585]. In Escherichia coli, the first reaction in the pathway is catalyzed by three separate enzymes, each of which is subject to feedback inhibition by one of the three amino acids that are synthesized from chorismate - L-phenylalanine, L-tyrosine and L-tryptophan. The enzyme subject to regulation by tryptophan (encoded by aroH) cannot be inhibited more than 60 percent, ensuring that sufficient enzymatic activity is present to permit synthesis of the other four metabolites synthesized from chorismate even in the presence of all three amino acids.

Steps:
[3-dehydroquinate biosynthesis I]
1. phosphoenolpyruvate + D-erythrose 4-phosphate + H2O => 3-deoxy-D-arabino-heptulosonate 7-phosphate + phosphate (EC 2.5.1.54; DAHPSYN-RXN)
   enzyme: 3-deoxy-7-phosphoheptulonate synthase, encoded by Solyc01g105380.2, Solyc01g105383.1, Solyc01g105420.4, Solyc04g074480.3, Solyc11g009080.2
2. 3-deoxy-D-arabino-heptulosonate 7-phosphate => 3-dehydroquinate + phosphate (EC 4.2.3.4; 3-DEHYDROQUINATE-SYNTHASE-RXN)
   enzyme: 3-dehydroquinate synthase, encoded by Solyc02g083590.3
[chorismate biosynthesis from 3-dehydroquinate]
3. 3-dehydroquinate => H2O + 3-dehydroshikimate (EC 4.2.1.10; 3-DEHYDROQUINATE-DEHYDRATASE-RXN)
   enzyme: 3-dehydroquinate dehydratase, encoded by Solyc01g067750.3, Solyc10g038080.3
4. H+ + 3-dehydroshikimate + NADPH => shikimate + NADP+ (EC 1.1.1.25; SHIKIMATE-5-DEHYDROGENASE-RXN)
   enzyme: shikimate dehydrogenase, encoded by Solyc01g067750.3, Solyc06g084460.4, Solyc10g038080.3
5. shikimate + ATP => H+ + shikimate 3-phosphate + ADP (EC 2.7.1.71; SHIKIMATE-KINASE-RXN)
   enzyme: shikimate kinase, encoded by Solyc04g051860.3
6. shikimate 3-phosphate + phosphoenolpyruvate => 5-enolpyruvoyl-shikimate 3-phosphate + phosphate (EC 2.5.1.19; 2.5.1.19-RXN)
   enzyme: 3-phosphoshikimate 1-carboxyvinyltransferase, encoded by Solyc01g091190.3, Solyc05g050980.3
7. 5-enolpyruvoyl-shikimate 3-phosphate => phosphate + chorismate (EC 4.2.3.5; CHORISMATE-SYNTHASE-RXN)
   enzyme: chorismate synthase, encoded by Solyc04g009620.5, Solyc04g049350.4

Genes (14): Solyc01g105380, Solyc01g105383, Solyc01g105420, Solyc04g074480, Solyc11g009080, DHQS, Solyc01g067750, Solyc10g038080, Solyc06g084460, SK, Solyc01g091190, Solyc05g050980, CS2, CS1
